AGORA2 Atopobium rimae ATCC 49626: Pyruvate metabolism
Organism: Atopobium rimae ATCC 49626
16 reactions and 14 genes.

reaction | equation | compartment | EC | gene rule | PMID
ACKr: acetate kinase | Acetate + ATP <=> Acetyl phosphate + ADP | cytosol | 2.7.2.1 | g.2245.peg.1011 | -
PTAr: phosphotransacetylase | Acetyl-CoA + phosphate <=> Acetyl phosphate + CoA | cytosol | 2.3.1.8 | g.2245.peg.1107 | -
ALCD19: alcohol dehydrogenase (glycerol) | D-Glyceraldehyde + H+ + NADH <=> Glycerol + NAD+ | cytosol | 1.1.1.1 | g.2245.peg.1244 or g.2245.peg.799 | -
GLYOX: Hydroxyacylglutathione Hydrolase | H2O + (R)-S-lactoylglutathionate(1-) => Reduced glutathione + H+ + D-lactate | cytosol | 3.1.2.6 | g.2245.peg.82 | -
D_LACD: D-Lactate dehydrogenase irreversible | 2 Ferricytochrome c + D-lactate => 2 Ferrocytochrome C + 2 H+ + Pyruvate | cytosol | 1.1.2.4, 1.1.2.5 | g.2245.peg.131 | -
LDH_D: D-Lactate Dehydrogenase | D-lactate + NAD+ <=> H+ + NADH + Pyruvate | cytosol | 1.1.1.28 | g.2245.peg.131 or g.2245.peg.131 | -
PFL: pyruvate formate lyase | CoA + Pyruvate => Acetyl-CoA + Formate | cytosol | 2.3.1.54 | (g.2245.peg.121 or g.2245.peg.939) or g.2245.peg.1257 | -
ACALD: acetaldehyde dehydrogenase (acetylating) | Acetaldehyde + CoA + NAD+ <=> Acetyl-CoA + H+ + NADH | cytosol | 1.2.1.10 | g.2245.peg.799 or g.2245.peg.1244 | -
POR4: Pyruvate-flavodoxin oxidoreductase (EC 1.2.7.-) | Acetyl-CoA + CO2 + Reduced ferredoxin <=> CoA + Oxidized ferredoxin + H+ + Pyruvate | cytosol | 1.2.7.1 | g.2245.peg.20 | -
LDH_D2: D-lactate dehydrogenase | D-lactate + Ubiquinone-8 => Pyruvate + Ubiquinol-8 | cytosol | 1.1.2.4 | g.2245.peg.131 | -
LACL: S lactate acetaldehyde lyase formate forming | L-lactate => Acetaldehyde + Formate | cytosol | - | g.2245.peg.1412 | -
L_LACD: L-Lactate dehydrogenase, irreversible | 2 Ferricytochrome c + L-lactate => 2 Ferrocytochrome C + 2 H+ + Pyruvate | cytosol | - | g.2245.peg.1396 | -
L_LACD2: L-Lactate dehydrogenase (ubiquinone) | L-lactate + Ubiquinone-8 => Pyruvate + Ubiquinol-8 | cytosol | 1.1.2.3 | g.2245.peg.1396 | -
L_LACD3: L-Lactate dehydrogenase (menaquinone) | L-lactate + Menaquinone 8 => Menaquinol 8 + Pyruvate | cytosol | 1.1.2.3 | g.2245.peg.1396 | -
PPCr: phosphoenolpyruvate carboxylase, reversible | H+ + Oxaloacetate + phosphate <=> CO2 + H2O + Phosphoenolpyruvate | cytosol | 4.1.1.31 | g.2245.peg.552 | -
PPIACPT: Pyrophosphate:acetate phosphotransferase | Acetate + Diphosphate => Acetyl phosphate + phosphate | cytosol | - | g.2245.peg.378 | -

Genes: g.2245.peg.799, g.2245.peg.1244, g.2245.peg.1011, g.2245.peg.131, g.2245.peg.82, g.2245.peg.1412, g.2245.peg.1396, g.2245.peg.121, g.2245.peg.939, g.2245.peg.1257, g.2245.peg.20, g.2245.peg.552, g.2245.peg.378, g.2245.peg.1107